A KEGG organism pathway
Organism: Gallaecimonas kandeliae (Prokaryotes > Bacteria > Enterobacteria > Gallaecimonas)
Genes are placed on KEGG's reference pathway by orthology. The organism may not use every step.

Reaction sequence 1
(1) L-Glutamate => gamma-L-Glutamyl-L-cysteine. ATP + L-Glutamate + L-Cysteine <=> ADP + Orthophosphate + gamma-L-Glutamyl-L-cysteine (R00894, EC 6.3.2.2). Catalysed by glutamate---cysteine ligase: gshA (PVT67_04230).
(2) gamma-L-Glutamyl-L-cysteine => Glutathione. ATP + gamma-L-Glutamyl-L-cysteine + Glycine <=> ADP + Orthophosphate + Glutathione (R00497, EC 6.3.2.3). Catalysed by glutathione synthase: gshB (PVT67_02745).

Further reactions
5-Oxoproline => L-Glutamate. ATP + 5-Oxoproline + 2 H2O <=> ADP + Orthophosphate + L-Glutamate (R00251, EC 3.5.2.9). Catalysed by 5-oxoprolinase (ATP-hydrolysing) subunit A: PVT67_11290; 5-oxoprolinase (ATP-hydrolysing) subunit B: pxpB (PVT67_11280); 5-oxoprolinase (ATP-hydrolysing) subunit C: PVT67_11285.
NADPH + Glutathione disulfide => NADP+ + Glutathione. 2 Glutathione + NADP+ <=> Glutathione disulfide + NADPH + H+ (R00115, EC 1.8.1.7). Catalysed by glutathione reductase (NADPH): gorA (PVT67_00260).
Glutathione => Glutathione disulfide. Hydrogen peroxide + 2 Glutathione <=> Glutathione disulfide + 2 H2O (R00274, EC 1.11.1.9). Catalysed by glutathione peroxidase: PVT67_06905, PVT67_09875.
Glutathione => Cys-Gly + L-Glutamate. Glutathione + H2O <=> Cys-Gly + L-Glutamate (R00494, EC 3.4.19.13). Catalysed by gamma-glutamyltranspeptidase / glutathione hydrolase: ggt (PVT67_09655).
Cys-Gly => Glycine + L-Cysteine. Cys-Gly + H2O <=> L-Cysteine + Glycine (R00899, EC 3.4.11.1, 3.4.11.2, 3.4.11.23). Catalysed by leucyl aminopeptidase: PVT67_03615, pepA (PVT67_13770), PVT67_18335; aminopeptidase N: pepN (PVT67_09105); PepB aminopeptidase: pepB (PVT67_03410).
Glutathione + L-Amino acid => (5-L-Glutamyl)-L-amino acid + Cys-Gly. Glutathione + L-Amino acid <=> Cys-Gly + (5-L-Glutamyl)-L-amino acid (R01262, EC 2.3.2.2). Catalysed by gamma-glutamyltranspeptidase / glutathione hydrolase: ggt.
RX + Glutathione => R-S-Glutathione. RX + Glutathione <=> Halide + R-S-Glutathione (R03522, EC 2.5.1.18). Catalysed by glutathione S-transferase: PVT67_03835, PVT67_06990, PVT67_16320.
R-S-Glutathione => R-S-Cysteinylglycine + L-Glutamate. R-S-Glutathione + H2O <=> R-S-Cysteinylglycine + L-Glutamate (R03916, EC 2.3.2.2). Catalysed by gamma-glutamyltranspeptidase / glutathione hydrolase: ggt.
R-S-Cysteinylglycine => S-Substituted L-cysteine + Glycine. R-S-Cysteinylglycine + H2O <=> S-Substituted L-cysteine + Glycine (R04951, EC 3.4.11.1, 3.4.11.2, 3.4.11.23). Catalysed by leucyl aminopeptidase: PVT67_03615, pepA, PVT67_18335; aminopeptidase N: pepN; PepB aminopeptidase: pepB.
Glutathione => Glutathione disulfide. 2 Glutathione + ROOH <=> Glutathione disulfide + H2O + ROH (R12578, EC 1.11.1.27). Catalysed by glutaredoxin/glutathione-dependent peroxiredoxin: PVT67_00440.
NADP+ => NADPH. Isocitrate + NADP+ <=> 2-Oxoglutarate + CO2 + NADPH + H+ (R00267, EC 1.1.1.42). Catalysed by isocitrate dehydrogenase: PVT67_08420.
NADP+ => NADPH. beta-D-Glucose 6-phosphate + NADP+ <=> D-Glucono-1,5-lactone 6-phosphate + NADPH + H+ (R02736, EC 1.1.1.363, 1.1.1.49). Catalysed by glucose-6-phosphate 1-dehydrogenase: zwf (PVT67_07985).
Putrescine => Spermidine. S-Adenosylmethioninamine + Putrescine <=> 5'-Methylthioadenosine + Spermidine (R01920, EC 2.5.1.16). Catalysed by spermidine synthase: PVT67_10180, speE (PVT67_18370).
Cadaverine => Aminopropylcadaverine. S-Adenosylmethioninamine + Cadaverine <=> 5'-Methylthioadenosine + Aminopropylcadaverine (R08359, EC 2.5.1.16). Catalysed by spermidine synthase: PVT67_10180, speE.

The pathway described above: Glutathione metabolism - Gallaecimonas kandeliae
KEGG pathway gkn00480
Class: Metabolism > Metabolism of other amino acids

Modules complete in this genome
Glutathione biosynthesis, glutamate => glutathione (M00118)
